1-deoxy-D-xylulose 5-phosphate biosynthesis in Flavobacterium fluviale

Class: Metabolic intermediate biosynthesis. Proteins placed by automatic annotation (unreviewed entries).

Sub-pathway: 1-deoxy-D-xylulose 5-phosphate from D-glyceraldehyde 3-phosphate and pyruvate
Step 1 of 1: 1-deoxy-D-xylulose-5-phosphate synthase (EC 2.2.1.7). Genes: dxs (HYN86_07060, A0A344LR32)
  D-glyceraldehyde 3-phosphate + pyruvate + H(+) = 1-deoxy-D-xylulose 5-phosphate + CO2 [RHEA:12605]
